Organism: Cenchrus purpureus
Source: MapMan bin assignment (PLAZA 5.0)

Genes assigned to this bin (3):
- GWHGAORA007564
- GWHGAORA007576
- GWHGAORA048244

MapMan bin: Chromatin organisation > DNA methylation > RNA-independent DNA methylation > BRAT1-BRP1 anti-silencing regulator complex > component BRAT1
Identifier: 12.5.2.6.1
Parent bin: Chromatin organisation > DNA methylation > RNA-independent DNA methylation > BRAT1-BRP1 anti-silencing regulator complex
